RNA processing > pre-mRNA splicing > U12-type-intron-specific minor spliceosome > U11/U12 small nuclear ribonucleoprotein particle (snRNP) > protein factor (U11/U12-25K)
Medicago truncatula, MapMan bin assignment (PLAZA 5.0)

Identifier: 16.2.4.2.2
Parent bin: RNA processing > pre-mRNA splicing > U12-type-intron-specific minor spliceosome > U11/U12 small nuclear ribonucleoprotein particle (snRNP)

Genes assigned to this bin (2):
- Medtr4g074450
- Medtr4g108000
